Calvin cycle

Organism: Citrus clementina
Source: Plant Reactome R-CCL-1119519; GO: reductive pentose-phosphate cycle (GO:0019253)

Inferred computationally, by protein orthology, from the curated rice pathway; names of forms and residue numbers follow that pathway's proteins.

Parent pathway: Carbohydrate metabolism

Steps (the source gives no order; links and order are inferred where one step's product is used by another):

Step 1. Sedoheptulose-bisphosphatase
Inputs: H2O + D-sedoheptulose-1,7-bisphosphate
Outputs: Pi + D-sedoheptulose-7-phosphate
Location: plastid stroma
Catalysed by: LOC18045352, sedoheptulose-bisphosphatase activity (EC 3.1.3.37)
Where:
  D-sedoheptulose-1,7-bisphosphate = sedoheptulose 1,7-bisphosphate(4-)
  D-sedoheptulose-7-phosphate = sedoheptulose 7-phosphate(2-)
Leads to: step 2

Step 2. Transketolase
Inputs: D-glyceraldehyde-3-phosphate + D-sedoheptulose-7-phosphate
Outputs: D-ribose-5-phosphate + D-xylulose-5-phosphate
Location: plastid stroma
Catalysed by: LOC18047218, transketolase activity (EC 2.2.1.1)
Where:
  D-glyceraldehyde-3-phosphate = glyceraldehyde 3-phosphate
  D-ribose-5-phosphate = aldehydo-D-ribose 5-phosphate
Leads to: step 12, step 3

Step 3. Ribose 5-phosphate epimerase
Inputs: D-ribose-5-phosphate
Outputs: D-ribulose-5-phosphate
Location: plastid stroma
Catalysed by: Ribose-5-phosphate isomerase, ribose-5-phosphate isomerase activity (EC 5.3.1.6)
Where:
  Ribose-5-phosphate isomerase = any of LOC18051277, LOC18040221, Homologues of ribose-5-phosphate isomerase A (LOC_OS04G24140.1)
  Homologues of ribose-5-phosphate isomerase A (LOC_OS04G24140.1) = any of LOC18053575, CICLE_v10010606mg
Leads to: step 4

Step 4. Phosphoribulokinase
Inputs: D-ribulose-5-phosphate + ATP
Outputs: D-ribulose-1,5-bisphosphate + ADP
Location: plastid stroma
Catalysed by: LOC18042252, phosphoribulokinase activity (EC 2.7.1.19)
Where:
  D-ribulose-1,5-bisphosphate = D-ribose 1,5-bisphosphate
Leads to: step 5

Step 5. Ribulose-bisphosphate carboxylase
Inputs: D-ribulose-1,5-bisphosphate + CO2 + H2O
Outputs: 3PG + H+
Location: plastid stroma
Catalysed by: Homologues of ribulose bisphosphate carboxylase small chain (LOC_OS12G17600.1), ribulose-bisphosphate carboxylase activity (EC 4.1.1.39)
Where:
  3PG = 3-phosphonato-D-glycerate(3-)
  Homologues of ribulose bisphosphate carboxylase small chain (LOC_OS12G17600.1) = any of CICLE_v10023403mg, LOC18038615
Leads to: step 6

Step 6. 1,3-bisphospho-D-glycerate + ADP <=> 3-phosphoglycerate + ATP
Inputs: 3PG + ATP
Outputs: ADP + 1,3-Bisphospho-D-glycerate
Location: plastid stroma
Catalysed by: phosphoglycerate kinase, phosphoglycerate kinase activity (EC 2.7.2.3)
Where:
  1,3-Bisphospho-D-glycerate = 3-phosphonato-D-glyceroyl phosphate(4-)
  phosphoglycerate kinase = any of LOC18031724, LOC18031254
Follows, from another pathway: D-glyceraldehyde 3-phosphate + NAD+ + orthophosphate <=> 1,3-bisphospho-D-glycerate + NADH + H+ [cytosol] (in Cytosolic glycolysis)
Leads to: step 7

Step 7. Glyceraldehyde-3-phosphate dehydrogenase (NAD(P)) (phosphorylating)
Inputs: 1,3-Bisphospho-D-glycerate + NAD(P)H
Outputs: D-glyceraldehyde-3-phosphate + NAD(P)+ + Pi
Location: plastid stroma
Catalysed by: LOC18051549, glyceraldehyde-3-phosphate dehydrogenase (phosphorylating, [NAD(P)+] ) activity (EC 1.2.1.59)
Where:
  NAD(P)H = any of NADH, NADPH
  NAD(P)+ = any of NAD+, NADP+
Follows, from another pathway: 1,3-bisphospho-D-glycerate + ADP <=> 3-phosphoglycerate + ATP [cytosol] (in Cytosolic glycolysis)
Leads to: step 2, step 8, step 9, step 11

Step 8. D-glyceraldehyde 3-phosphate <=> dihydroxyacetone phosphate
Inputs: D-glyceraldehyde-3-phosphate
Outputs: DHAP
Location: plastid stroma
Catalysed by: Triosephosphate isomerase, triose-phosphate isomerase activity (EC 5.3.1.1)
Where:
  DHAP = glycerone phosphate(2-)
  Triosephosphate isomerase = any of LOC18034154, Homologues of Triosephosphate isomerase (LOC_Os01g62420)
  Homologues of Triosephosphate isomerase (LOC_Os01g62420) = any of CICLE_v10003291mg, LOC18044197, LOC18033924
Follows, from another pathway: Fructose 1,6-bisphosphate <=> dihydroxyacetone phosphate + glyceraldehyde 3-phosphate [cytosol] (in Cytosolic glycolysis)
Leads to: step 9

Step 9. Fructose 1,6-bisphosphate <=> dihydroxyacetone phosphate + glyceraldehyde 3-phosphate
Inputs: DHAP + D-glyceraldehyde-3-phosphate
Outputs: D-Fructose 1,6-bisphosphate
Location: plastid stroma
Catalysed by: fructose-bisphospate aldolase, fructose-bisphosphate aldolase activity (EC 4.1.2.13)
Where:
  D-Fructose 1,6-bisphosphate = beta-D-fructofuranose 1,6-bisphosphate(4-)
  fructose-bisphospate aldolase = any of LOC18051089, LOC18054367, LOC18040008
Follows, from another pathway: D-glyceraldehyde 3-phosphate + NAD+ + orthophosphate <=> 1,3-bisphospho-D-glycerate + NADH + H+ [cytosol] (in Cytosolic glycolysis)
Leads to: step 10

Step 10. Fructose-bisphosphatase
Inputs: D-Fructose 1,6-bisphosphate + H2O
Outputs: Fru(6)P + Pi
Location: plastid stroma
Catalysed by: fructose-1,6-bisphosphatase, fructose 1,6-bisphosphate 1-phosphatase activity (EC 3.1.3.11)
Where:
  Fru(6)P = D-fructofuranose 6-phosphate(2-)
  fructose-1,6-bisphosphatase = any of LOC18038922, LOC18035302
Follows, from another pathway: Fructose 1,6-bisphosphate <=> dihydroxyacetone phosphate + glyceraldehyde 3-phosphate [cytosol] (in Cytosolic glycolysis)
Leads to: step 11

Step 11. Transketolase
Inputs: Fru(6)P + D-glyceraldehyde-3-phosphate
Outputs: D-xylulose-5-phosphate + D-erythrose-4-phosphate
Location: plastid stroma
Catalysed by: LOC18047218, transketolase activity (EC 2.2.1.1)
Leads to: step 12

Step 12. ribulose phosphate 3-epimerase
Inputs: D-xylulose-5-phosphate
Outputs: D-ribulose-5-phosphate
Location: plastid stroma
Catalysed by: ribulose-phosphate 3-epimerase, D-ribulose-phosphate 3-epimerase activity (EC 5.1.3.1)
Where:
  ribulose-phosphate 3-epimerase = any of LOC18052969, LOC18050053
Leads to: step 4

Participating genes (23): CICLE_v10003291mg, CICLE_v10010606mg, CICLE_v10023403mg, LOC18031254, LOC18031724, LOC18033924, LOC18034154, LOC18035302, LOC18038615, LOC18038922, LOC18040008, LOC18040221, LOC18042252, LOC18044197, LOC18045352, LOC18047218, LOC18050053, LOC18051089, LOC18051277, LOC18051549, LOC18052969, LOC18053575, LOC18054367